Base excision repair - Buttiauxella selenatireducens
KEGG pathway bsel03410
Organism: Buttiauxella selenatireducens (Prokaryotes > Bacteria > Enterobacteria > Buttiauxella)
The steps and any description are KEGG's general ones. This genome's genes are matched to them by orthology.
Only part of this genome's gene assignments is listed here.
Class: Genetic Information Processing > Replication and repair

Genes
xthA (RHD99_14515): exodeoxyribonuclease III [K01142; EC 3.1.11.2]
nfo (RHD99_07385): deoxyribonuclease IV [K01151; EC 3.1.21.2]
tag (RHD99_00190): DNA-3-methyladenine glycosylase I [K01246; EC 3.2.2.20]
alkA (RHD99_07920): DNA-3-methyladenine glycosylase II [K01247; EC 3.2.2.21]
ligA (RHD99_06195): DNA ligase (NAD+) [K01972; EC 6.5.1.2]
ligB (RHD99_23565): DNA ligase (NAD+) [K01972; EC 6.5.1.2]
polA (RHD99_23665): DNA polymerase I [K02335; EC 2.7.7.7]
mutY (RHD99_20180): A/G-specific adenine glycosylase [K03575; EC 3.2.2.31]
ung (RHD99_05270): uracil-DNA glycosylase [K03648; EC 3.2.2.27]
mug (RHD99_20540): double-stranded uracil-DNA glycosylase [K03649; EC 3.2.2.28]
nei (RHD99_06985): endonuclease VIII [K05522; EC 3.2.2.-, 4.2.99.18]
recJ (RHD99_03815): single-stranded-DNA-specific exonuclease [K07462; EC 3.1.-.-]
mutM (RHD99_23510): formamidopyrimidine-DNA glycosylase [K10563; EC 3.2.2.23, 4.2.99.18]
nth (RHD99_10640): endonuclease III [K10773; EC 3.2.2.-, 4.2.99.18]
